Organism: Anaerococcus hydrogenalis ACS-025-V-Sch4. Proteins placed by automatic annotation (unreviewed entries).

Sub-pathway: CoA from (R)-pantothenate
Step 1 of 5: pantothenate kinase (EC 2.7.1.33). Genes: coaX (HMPREF9246_1706, F0H362)
  (R)-pantothenate + ATP = (R)-4'-phosphopantothenate + ADP + H(+) [RHEA:16373]
Step 3 of 5: phosphopantothenoylcysteine decarboxylase (EC 4.1.1.36); phosphopantothenate--cysteine ligase (CTP) (EC 6.3.2.5). Genes: coaBC (HMPREF9246_0669, F0GZI7)
  N-[(R)-4-phosphopantothenoyl]-L-cysteine + H(+) = (R)-4'-phosphopantetheine + CO2 [RHEA:16793]
  (R)-4'-phosphopantothenate + L-cysteine + CTP = N-[(R)-4-phosphopantothenoyl]-L-cysteine + CMP + diphosphate + H(+) [RHEA:19397]
Step 4 of 5: pantetheine-phosphate adenylyltransferase (EC 2.7.7.3). Genes: coaD (HMPREF9246_0756, F0GZS4)
  (R)-4'-phosphopantetheine + ATP + H(+) = 3'-dephospho-CoA + diphosphate [RHEA:19801]
Step 5 of 5: dephospho-CoA kinase (EC 2.7.1.24). Genes: coaE (HMPREF9246_0163, F0H3F7)
  3'-dephospho-CoA + ATP = ADP + CoA + H(+) [RHEA:18245]

Pathway: coenzyme A biosynthesis (cofactor biosynthesis) in Anaerococcus hydrogenalis ACS-025-V-Sch4.
